Organism: Eubacterium oxidoreducens. Proteins placed by automatic annotation (unreviewed entries).

Member: beta-ketoacyl-[acyl-carrier-protein] synthase III (EC 2.3.1.180); branched-chain beta-ketoacyl-[acyl-carrier-protein] synthase (EC 2.3.1.300). Genes: fabH (SAMN02910417_01396, A0A1G6BD69)
  malonyl-[ACP] + acetyl-CoA + H(+) = 3-oxobutanoyl-[ACP] + CO2 + CoA [RHEA:12080]
  2-methylpropanoyl-CoA + malonyl-[ACP] + H(+) = 4-methyl-3-oxopentanoyl-[ACP] + CO2 + CoA [RHEA:42268]
  3-methylbutanoyl-CoA + malonyl-[ACP] + H(+) = 5-methyl-3-oxohexanoyl-[ACP] + CO2 + CoA [RHEA:42272]
  (2S)-2-methylbutanoyl-CoA + malonyl-[ACP] + H(+) = (4S)-4-methyl-3-oxohexanoyl-[ACP] + CO2 + CoA [RHEA:42276]
Member: 3-oxoacyl-[acyl-carrier-protein] reductase (EC 1.1.1.100). Genes: SAMN02910417_01434 (A0A1G6BFB2)
  a (3R)-hydroxyacyl-[ACP] + NADP(+) = a 3-oxoacyl-[ACP] + NADPH + H(+) [RHEA:17397]
Member: beta-ketoacyl-[acyl-carrier-protein] synthase I (EC 2.3.1.41); beta-ketoacyl-[acyl-carrier-protein] synthase II (EC 2.3.1.179). Genes: SAMN02910417_01433 (A0A1G6BF58)
  a fatty acyl-[ACP] + malonyl-[ACP] + H(+) = a 3-oxoacyl-[ACP] + holo-[ACP] + CO2 [RHEA:22836]
  (9Z)-hexadecenoyl-[ACP] + malonyl-[ACP] + H(+) = 3-oxo-(11Z)-octadecenoyl-[ACP] + holo-[ACP] + CO2 [RHEA:55040]
Other members. Genes: SAMN02910417_01432 (A0A1G6BFA0), acpP (SAMN02910417_01437, A0A1G6BFA3), acpP (SAMN02910417_01511, A0A1G6BH88)

Pathway: fatty acid biosynthesis (lipid metabolism) in Eubacterium oxidoreducens.
